UMP biosynthesis via salvage pathway in Prevotella dentalis DSM 3688

Class: Pyrimidine metabolism. Proteins placed by automatic annotation (unreviewed entries).

Sub-pathway: UMP from uridine
Step 1 of 1: uridine/cytidine kinase (EC 2.7.1.48). Genes: udk (Prede_0338, F9D0R0)
  cytidine + ATP = CMP + ADP + H(+) [RHEA:24674]
  uridine + ATP = UMP + ADP + H(+) [RHEA:16825]
